Glycerophospholipid metabolism in Novilysobacter ciconiae

Class: Membrane lipid metabolism. Proteins placed by automatic annotation (unreviewed entries).

Member: glycerol-3-phosphate dehydrogenase [NAD(P)(+)] (EC 1.1.1.94); glycerol-3-phosphate dehydrogenase (NAD(+)) (EC 1.1.1.8). Genes: gpsA (INQ41_00475, A0A7S6UG17)
  sn-glycerol 3-phosphate + NAD(+) = dihydroxyacetone phosphate + NADH + H(+) [RHEA:11092]
  sn-glycerol 3-phosphate + NADP(+) = dihydroxyacetone phosphate + NADPH + H(+) [RHEA:11096]
